Lipoprotein biosynthesis (diacylglyceryl transfer) in Sulfurovum riftiae

Class: Protein modification. Proteins placed by automatic annotation (unreviewed entries).

Member: phosphatidylglycerol--prolipoprotein diacylglyceryl transferase (EC 2.5.1.145). Genes: lgt (AS592_02210, A0A151CF91)
  L-cysteinyl-[prolipoprotein] + a 1,2-diacyl-sn-glycero-3-phospho-(1'-sn-glycerol) = an S-1,2-diacyl-sn-glyceryl-L-cysteinyl-[prolipoprotein] + sn-glycerol 1-phosphate + H(+) [RHEA:56712]
